Organism: Oryza sativa Japonica Group
Source: MapMan bin assignment (MapMan store resource 541)

Genes assigned to this bin (1):
- LOC4336637 (acyl-CoA hydrolase 2)

MapMan bin: Phytohormone action > jasmonic acid > biosynthesis > acyl-CoA thioesterase (ACH)
Identifier: 11.7.1.9
Parent bin: Phytohormone action > jasmonic acid > biosynthesis
